# External stimuli response > toxic compounds > heavy metal

Organism: Chenopodium quinoa
Source: MapMan bin assignment (MapMan store resource 546)

External stimuli response > toxic compounds > heavy metal > metallothionein (1):
- aur62019082-ra

Identifier: 26.7.1
Parent bin: External stimuli response > toxic compounds
Child terms with annotated genes: External stimuli response > toxic compounds > heavy metal > metallothionein (1)
